L-lysine biosynthesis via DAP pathway in Candidatus Burkholderia verschuerenii

Class: Amino-acid biosynthesis. Proteins placed by automatic annotation (unreviewed entries).

Sub-pathway: (S)-tetrahydrodipicolinate from L-aspartate
Step 1 of 4: aspartate kinase (EC 2.7.2.4). Genes: BVER_02115c (A0A0L0MIC4)
  L-aspartate + ATP = 4-phospho-L-aspartate + ADP [RHEA:23776]
Step 2 of 4: aspartate-semialdehyde dehydrogenase (EC 1.2.1.11). Genes: asd (BVER_03163c, A0A0L0MCZ3)
  L-aspartate 4-semialdehyde + phosphate + NADP(+) = 4-phospho-L-aspartate + NADPH + H(+) [RHEA:24284]
Step 3 of 4: 4-hydroxy-tetrahydrodipicolinate synthase (EC 4.3.3.7). Genes: dapA (BVER_02138c, A0A0L0MIF2)
  L-aspartate 4-semialdehyde + pyruvate = (2S,4S)-4-hydroxy-2,3,4,5-tetrahydrodipicolinate + H2O + H(+) [RHEA:34171]
Step 4 of 4: 4-hydroxy-tetrahydrodipicolinate reductase (EC 1.17.1.8). Genes: dapB (BVER_04062, A0A0L0M573)
  (S)-2,3,4,5-tetrahydrodipicolinate + NAD(+) + H2O = (2S,4S)-4-hydroxy-2,3,4,5-tetrahydrodipicolinate + NADH + H(+) [RHEA:35323]
  (S)-2,3,4,5-tetrahydrodipicolinate + NADP(+) + H2O = (2S,4S)-4-hydroxy-2,3,4,5-tetrahydrodipicolinate + NADPH + H(+) [RHEA:35331]

Sub-pathway: LL-2,6-diaminopimelate from (S)-tetrahydrodipicolinate (succinylase route)
Step 1 of 3: 2,3,4,5-tetrahydropyridine-2,6-dicarboxylate N-succinyltransferase (EC 2.3.1.117). Genes: dapD (BVER_03953, A0A0L0M9U2)
  (S)-2,3,4,5-tetrahydrodipicolinate + succinyl-CoA + H2O = (S)-2-succinylamino-6-oxoheptanedioate + CoA [RHEA:17325]
Step 3 of 3: succinyl-diaminopimelate desuccinylase (EC 3.5.1.18). Genes: dapE (BVER_03955, A0A0L0M8Q0)
  N-succinyl-(2S,6S)-2,6-diaminopimelate + H2O = (2S,6S)-2,6-diaminopimelate + succinate [RHEA:22608]

Sub-pathway: DL-2,6-diaminopimelate from LL-2,6-diaminopimelate
Step 1 of 1: diaminopimelate epimerase (EC 5.1.1.7). Genes: dapF (BVER_04602c, A0A0L0MCH5)
  (2S,6S)-2,6-diaminopimelate = meso-2,6-diaminopimelate [RHEA:15393]

Sub-pathway: L-lysine from DL-2,6-diaminopimelate
Step 1 of 1: diaminopimelate decarboxylase (EC 4.1.1.20). Genes: lysA (BVER_02796c, A0A0L0MFG1)
  meso-2,6-diaminopimelate + H(+) = L-lysine + CO2 [RHEA:15101]
